Putrescine degradation in Sphenodon punctatus

Class: Amine and polyamine degradation. Proteins placed by automatic annotation (unreviewed entries).

Sub-pathway: N-acetylputrescine from putrescine
Step 1 of 1: diamine N-acetyltransferase (EC 2.3.1.57). Genes: ENSSPUG00000000012.1 (A0A8D0FYQ3)
  an alkane-alpha,omega-diamine + acetyl-CoA = an N-acetylalkane-alpha,omega-diamine + CoA + H(+) [RHEA:11116]
  spermidine + acetyl-CoA = N(1)-acetylspermidine + CoA + H(+) [RHEA:28150]
  spermine + acetyl-CoA = N(1)-acetylspermine + CoA + H(+) [RHEA:33099]
